One subsystem of EMBL GEMs Streptomyces mobaraensis NBRC 13819 DSM 40847, a genome-scale metabolic model of Streptomyces mobaraensis NBRC 13819 DSM 40847: 12 reactions and 19 genes.
The model file names no subsystems; reactions are grouped by the subsystem or pathway that their identifiers have in BiGG, VMH, KEGG or MetaCyc, so a group may be only a fragment of its pathway.

1. Oxoglutarate dehydrogenase (dihydrolipoamide S-succinyltransferase), EC 2.3.1.61
   CoA + S Succinyldihydrolipoamide → Succinyl-CoA + Dihydrolipoamide  (cytosol)
   Genes: WP_004940003.1 or WP_040892782.1

2. Succinyl-CoA synthetase (ADP-forming), EC 6.2.1.5
   ATP + CoA + Succinate ⇌ ADP + Phosphate + Succinyl-CoA  (cytosol)
   Genes: WP_004945633.1 and WP_004945635.1

3. Fumarate reductase
   Fumarate + Menaquinol 8 → Menaquinone 8 + Succinate  (cytosol)
   Genes: (WP_004941862.1 and WP_004944536.1 and WP_004944539.1 and WP_004944542.1) or (WP_004941864.1 and WP_004944536.1 and WP_004944539.1 and WP_004944542.1) or (WP_004944536.1 and WP_004944539.1 and WP_004944542.1 and WP_004944544.1)

4. Fumarate reductase, EC 1.3.99.1
   2-Demethylmenaquinol 8 + Fumarate → 2-Demethylmenaquinone 8 + Succinate  (cytosol)
   Genes: (WP_004941862.1 and WP_004944536.1 and WP_004944539.1 and WP_004944542.1) or (WP_004941864.1 and WP_004944536.1 and WP_004944539.1 and WP_004944542.1) or (WP_004944536.1 and WP_004944539.1 and WP_004944542.1 and WP_004944544.1)

5. Fumarase, EC 4.2.1.2
   Fumarate + H2O ⇌ L-Malate  (cytosol)
   Genes: WP_004941926.1 or WP_004941930.1

6. Malate dehydrogenase, EC 1.1.1.37
   L-Malate + NAD+ ⇌ H+ + NADH + Oxaloacetate  (cytosol)
   Genes: WP_004939451.1 or WP_004945668.1

7. Citrate synthase, EC 2.3.3.3
   Acetyl-CoA + H2O + Oxaloacetate → Citrate + CoA + H+  (cytosol)
   Genes: WP_004943013.1 or WP_004946103.1

8. ATP-Citrate lyase, EC 4.1.3.6
   ATP + Citrate + CoA → Acetyl-CoA + ADP + Oxaloacetate + Phosphate  (cytosol)

9. Aconitase, EC 4.2.1.3
   Citrate ⇌ Isocitrate  (cytosol)
   Genes: WP_004947339.1

10. Isocitrate dehydrogenase (NADP), EC 1.1.1.42
   Isocitrate + NADP+ ⇌ 2-Oxoglutarate + CO2 + NADPH  (cytosol)
   Genes: WP_004938949.1

11. 2 oxoglutarate decarboxylase, EC 4.1.1.71
   2-Oxoglutarate + H+ → CO2 + Succinic semialdehyde  (cytosol)
   Genes: WP_040887382.1

12. Succinate dehydrogenase, EC 1.3.5.1
   FADH2 + Fumarate → FAD + Succinate  (cytosol)
   Genes: (WP_004941862.1 and WP_004944536.1 and WP_004944539.1 and WP_004944542.1) or (WP_004941864.1 and WP_004944536.1 and WP_004944539.1 and WP_004944542.1) or (WP_004944536.1 and WP_004944539.1 and WP_004944542.1 and WP_004944544.1)

Subsystem: Citric Acid Cycle